One subsystem of AGORA2 Actinomyces johnsonii F0542, a genome-scale metabolic model of Actinomyces johnsonii F0542, version 2.01: 15 reactions and 8 genes.

reaction | equation | compartment | EC | gene rule | PMID
1-deoxy-D-xylulose 5-phosphate synthase | Glyceraldehyde 3-phosphate + H+ + Pyruvate -> CO2 + 1-deoxy-D-xylulose 5-phosphate | cytosol | 4.1.3.37 | HMPREF1979_RS10530 | -
1-deoxy-D-xylulose reductoisomerase, reversible | 1-deoxy-D-xylulose 5-phosphate + H+ + NADPH <-> 2-C-methyl-D-erythritol 4-phosphate + NADP+ | cytosol | 1.1.1.267 | HMPREF1979_RS02790 | -
2-C-methyl-D-erythritol 4-phosphate cytidylyltransferase | 2-C-methyl-D-erythritol 4-phosphate + CTP + H+ -> 4-(cytidine 5-diphospho)-2-C-methyl-D-erythritol + Diphosphate | cytosol | 2.7.7.60 | HMPREF1979_RS07590 | -
4-(cytidine 5-diphospho)-2-C-methyl-D-erythritol kinase | 4-(cytidine 5-diphospho)-2-C-methyl-D-erythritol + ATP -> 2-phospho-4-(cytidine 5-diphospho)-2-C-methyl-D-erythritol + ADP + H+ | cytosol | 2.7.1.148 | HMPREF1979_RS07190 | -
2-C-methyl-D-erythritol 2,4-cyclodiphosphate synthase | 2-phospho-4-(cytidine 5-diphospho)-2-C-methyl-D-erythritol -> 2-C-methyl-D-erythritol 2,4-cyclodiphosphate + CMP | cytosol | 4.6.1.12 | HMPREF1979_RS06370 | -
2C-methyl-D-erythritol 2,4 cyclodiphosphate dehydratase | 2-C-methyl-D-erythritol 2,4-cyclodiphosphate + NADH -> 1-hydroxy-2-methyl-2-(E)-butenyl 4-diphosphate + H2O + NAD+ | cytosol | 1.17.7.1 | HMPREF1979_RS02800 | -
1-hydroxy-2-methyl-2-(E)-butenyl 4-diphosphate reductase (dmpp) | 1-hydroxy-2-methyl-2-(E)-butenyl 4-diphosphate + H+ + NADH -> Dimethylallyl diphosphate + H2O + NAD+ | cytosol | 1.17.1.2 | HMPREF1979_RS03525 | -
4-hydroxy-3-methylbut-2-enyl diphosphate reductase (NADP), reversible | 1-hydroxy-2-methyl-2-(E)-butenyl 4-diphosphate + H+ + NADPH <-> Dimethylallyl diphosphate + H2O + NADP+ | cytosol | 1.17.1.2 | HMPREF1979_RS03525 | -
1-hydroxy-2-methyl-2-(E)-butenyl 4-diphosphate reductase (ipdp) | 1-hydroxy-2-methyl-2-(E)-butenyl 4-diphosphate + H+ + NADH -> H2O + Isopentenyl diphosphate + NAD+ | cytosol | 1.17.1.2 | HMPREF1979_RS03525 | -
geranylgeranyltranstransferase | 2-trans,6-trans,10-trans-geranylgeranyl diphosphate(3-) + Isopentenyl diphosphate -> all-trans-Pentaprenyl diphosphate + Diphosphate | cytosol | 2.5.1.81 | HMPREF1979_RS01525 | -
trans-pentaprenyltranstransferase | Isopentenyl diphosphate + all-trans-Pentaprenyl diphosphate -> all-trans-Hexaprenyl diphosphate + Diphosphate | cytosol | 2.5.1.90 | HMPREF1979_RS01525 | -
trans-hexaprenyltranstransferase | all-trans-Hexaprenyl diphosphate + Isopentenyl diphosphate -> all-trans-Heptaprenyl diphosphate + Diphosphate | cytosol | 2.5.1.30 | HMPREF1979_RS01525 | -
all-trans-Heptaprenyltransferase | all-trans-Heptaprenyl diphosphate + Isopentenyl diphosphate -> all-trans-Octaprenyl diphosphate + Diphosphate | cytosol | 2.5.1.90 | HMPREF1979_RS01525 | -
All-trans-Octaprenyltransferase | Isopentenyl diphosphate + all-trans-Octaprenyl diphosphate -> all-trans-Nonaprenyl diphosphate; solanesyl diphosphate + Diphosphate | cytosol | - | HMPREF1979_RS01525 | -
isopentenyl-diphosphateNAD(P)+ oxidoreductase | 1-hydroxy-2-methyl-2-(E)-butenyl 4-diphosphate + H+ + NADPH -> H2O + Isopentenyl diphosphate + NADP+ | cytosol | 1.17.1.2 | HMPREF1979_RS03525 | -

Genes: HMPREF1979_RS07190, HMPREF1979_RS03525, HMPREF1979_RS02790, HMPREF1979_RS10530, HMPREF1979_RS01525, HMPREF1979_RS02800, HMPREF1979_RS06370, HMPREF1979_RS07590

Subsystem: Terpenoid backbone biosynthesis